EMBL GEMs Dolichospermum circinale AWQC310F: Glycine and Serine Metabolism
Organism: Dolichospermum circinale AWQC310F
8 reactions and 7 genes.
The model file names no subsystems; reactions are grouped by the subsystem or pathway that their identifiers have in BiGG, VMH, KEGG or MetaCyc, so a group may be only a fragment of its pathway.

1. Alanine glyoxylate aminotransferase  irreversible (AGTi), EC 2.6.1.44
   L-Alanine + Glyoxylate <-> Glycine + Pyruvate  (cytosol)
   Genes: WP_028085347.1

2. Glycine hydroxymethyltransferase, reversible (GHMT2r), EC 2.1.2.1
   L-Serine + 5,6,7,8-Tetrahydrofolate <-> Glycine + H2O + 5,10-Methylenetetrahydrofolate  (cytosol)
   Genes: WP_028082438.1

3. Glycine C-acetyltransferase (GLYAT), EC 2.3.1.37
   Acetyl-CoA + Glycine <-> L-2-Amino-3-oxobutanoate + CoA  (cytosol)
   Genes: WP_028082360.1

4. D-serine dehydrogenase (DSERDHr)
   NADP+ + D-Serine <-> 2-Aminomalonate semialdehyde + H+ + NADPH  (cytosol)
   Genes: WP_035368594.1

5. L-serine dehydrogenase (LSERDHr), EC 1.1.1.276
   NADP+ + L-Serine <-> 2-Aminomalonate semialdehyde + H+ + NADPH  (cytosol)
   Genes: WP_028084144.1 or WP_035368594.1

6. Phosphoglycerate dehydrogenase (PGCD), EC 1.1.1.95
   3-Phospho-D-glycerate + NAD+ -> 3-Phosphohydroxypyruvate + H+ + NADH  (cytosol)
   Genes: WP_028084937.1

7. Phosphoserine transaminase (PSERT), EC 2.6.1.52
   3-Phosphohydroxypyruvate + L-Glutamate -> 2-Oxoglutarate + O-Phospho-L-serine  (cytosol)

8. L-serine deaminase (SERD_L), EC 4.3.1.19
   L-Serine -> Ammonium + Pyruvate  (cytosol)
   Genes: WP_028082555.1

Genes: WP_028085347.1, WP_035368594.1, WP_028082438.1, WP_028082360.1, WP_028084144.1, WP_028084937.1, WP_028082555.1